L-methionine biosynthesis via de novo pathway in Pseudomonas mangiferae

Class: Amino-acid biosynthesis. Proteins placed by automatic annotation (unreviewed entries).

Sub-pathway: L-homoserine from L-aspartate
Step 1 of 3: aspartate kinase (EC 2.7.2.4). Genes: FM069_18390 (A0A553GUV8)
  L-aspartate + ATP = 4-phospho-L-aspartate + ADP [RHEA:23776]
Step 2 of 3: aspartate-semialdehyde dehydrogenase (EC 1.2.1.11). Genes: asd (FM069_04595, A0A553H1U7)
  L-aspartate 4-semialdehyde + phosphate + NADP(+) = 4-phospho-L-aspartate + NADPH + H(+) [RHEA:24284]
Step 3 of 3: homoserine dehydrogenase (EC 1.1.1.3). Genes: FM069_18730 (A0A553GUP4)
  L-homoserine + NAD(+) = L-aspartate 4-semialdehyde + NADH + H(+) [RHEA:15757]

Sub-pathway: O-succinyl-L-homoserine from L-homoserine
Step 1 of 1: homoserine O-succinyltransferase (EC 2.3.1.46). Genes: metXS (FM069_16885, A0A553GVP9)
  L-homoserine + succinyl-CoA = O-succinyl-L-homoserine + CoA [RHEA:22008]

Sub-pathway: L-homocysteine from O-succinyl-L-homoserine
Step 1 of 1. Genes: metZ (FM069_04545, A0A553H1T8)
  O-succinyl-L-homoserine + hydrogen sulfide = L-homocysteine + succinate [RHEA:27826]

Sub-pathway: L-methionine from L-homocysteine (MetE route)
Step 1 of 1: 5-methyltetrahydropteroyltriglutamate--homocysteine S-methyltransferase (EC 2.1.1.14). Genes: metE (FM069_00560, A0A553H472)
  5-methyltetrahydropteroyltri-L-glutamate + L-homocysteine = tetrahydropteroyltri-L-glutamate + L-methionine [RHEA:21196]

Sub-pathway: L-methionine from L-homocysteine (MetH route)
Step 1 of 1: methionine synthase (EC 2.1.1.13). Genes: metH (FM069_10605, A0A553GZQ4)
  (6S)-5-methyl-5,6,7,8-tetrahydrofolate + L-homocysteine = (6S)-5,6,7,8-tetrahydrofolate + L-methionine [RHEA:11172]
